# Valine, leucine and isoleucine degradation - Caldisphaera lagunensis
KEGG pathway clg00280
Organism: Caldisphaera lagunensis (Prokaryotes > Archaea > Thermoproteota > Caldisphaera)
The steps and any description are KEGG's general ones. This genome's genes are matched to them by orthology.
Class: Metabolism > Amino acid metabolism

Reactions:
  Enzyme N6-(dihydrolipoyl)lysine => Enzyme N6-(lipoyl)lysine. Enzyme N6-(dihydrolipoyl)lysine + NAD+ <=> Enzyme N6-(lipoyl)lysine + NADH + H+ (R07618, EC 1.8.1.4). Catalysed by dihydrolipoyl dehydrogenase: Calag_1243, Calag_0578.
  3-Methylbutanoyl-CoA => 3-Methylcrotonyl-CoA. 3-Methylbutanoyl-CoA + FAD <=> 3-Methylcrotonyl-CoA + FADH2 (R04095, EC 1.3.8.7). Catalysed by acyl-CoA dehydrogenase: Calag_0493.
  (R)-Methylmalonyl-CoA <=> Succinyl-CoA (R00833, EC 5.4.99.2). Catalysed by methylmalonyl-CoA mutase, N-terminal domain: Calag_0472; methylmalonyl-CoA mutase, C-terminal domain: Calag_0473.
  (S)-2-Methylbutanoyl-CoA => 2-Methylbut-2-enoyl-CoA. (S)-2-Methylbutanoyl-CoA + Acceptor <=> 2-Methylbut-2-enoyl-CoA + Reduced acceptor (R03172, EC 1.3.8.7). Catalysed by acyl-CoA dehydrogenase: Calag_0493.
  2-Methylacetoacetyl-CoA => Propanoyl-CoA + Acetyl-CoA. Propanoyl-CoA + Acetyl-CoA <=> CoA + 2-Methylacetoacetyl-CoA (R00927, EC 2.3.1.16). Catalysed by acetyl-CoA acyltransferase: Calag_1526.
  Acetyl-CoA <=> Acetoacetyl-CoA. 2 Acetyl-CoA <=> CoA + Acetoacetyl-CoA (R00238, EC 2.3.1.16, 2.3.1.9). Catalysed by acetyl-CoA C-acetyltransferase: Calag_0498, Calag_1255, Calag_0129, Calag_0130, Calag_1038; acetyl-CoA acyltransferase: Calag_1526.
  Acetyl-CoA + Acetoacetyl-CoA => (S)-3-Hydroxy-3-methylglutaryl-CoA. (S)-3-Hydroxy-3-methylglutaryl-CoA + CoA <=> Acetyl-CoA + H2O + Acetoacetyl-CoA (R01978, EC 2.3.3.10). Catalysed by hydroxymethylglutaryl-CoA synthase: Calag_0499.
  2-Methylpropanoyl-CoA => 2-Methylprop-2-enoyl-CoA. 2-Methylpropanoyl-CoA + Acceptor <=> 2-Methylprop-2-enoyl-CoA + Reduced acceptor (R02661, EC 1.3.8.7). Catalysed by acyl-CoA dehydrogenase: Calag_0493.
  (S)-3-Hydroxyisobutyrate <=> (S)-Methylmalonate semialdehyde. (S)-3-Hydroxyisobutyrate + NAD+ <=> (S)-Methylmalonate semialdehyde + NADH + H+ (R05066, EC 1.1.1.31). Catalysed by 3-hydroxyisobutyrate dehydrogenase: Calag_0750, Calag_1514.
  2-Methyl-3-oxopropanoate => Propanoyl-CoA. 2-Methyl-3-oxopropanoate + CoA + NAD+ <=> Propanoyl-CoA + CO2 + NADH + H+ (R00922, EC 1.2.1.27). Catalysed by malonate-semialdehyde dehydrogenase (acetylating) / methylmalonate-semialdehyde dehydrogenase: Calag_0186.
